Pathway: Insulin secretion - Callithrix jacchus (white-tufted-ear marmoset)
KEGG pathway cjc04911
Organism: Callithrix jacchus (white-tufted-ear marmoset) (Eukaryotes > Animals > Mammals > Primates)
Derived from the reference map by orthology, which does not show that the pathway is active here.
Class: Organismal Systems > Endocrine system

Pancreatic beta cells are specialised endocrine cells that continuously sense the levels of blood sugar and other fuels and, in response, secrete insulin to maintain normal fuel homeostasis. Glucose-induced insulin secretion and its potentiation constitute the principal mechanism of insulin release. Glucose is transported by the glucose transporter (GLUT) into the pancreatic beta-cell. Metabolism of glucose generates ATP, which inhibits ATP-sensitive K+ channels and causes voltage-dependent Ca2+ influx. Elevation of [Ca2+]i triggers exocytotic release of insulin granules. Insulin secretion is further regulated by several hormones and neurotransmitters. Peptide hormones, such as glucagon-like peptide 1 (GLP-1), increase cAMP levels and thereby potentiate insulin secretion via the combined action of PKA and Epac2. Achetylcholine (ACh), a major parasympathetic neurotransmitter, binds to Gq-coupled receptors and activates phospholipase C- (PLC-), and the stimulatory effects involve activation of protein kinase C (PKC), which stimulates exocytosis. In addition, ACh mobilizes intracellular Ca2+ by activation of IP3 receptors.

Interactions and regulation (reference wiring, genes placed by orthology):
- ATP inhibits TRPM4 and ABCC8.
- Calcium cation activates CAMK2D group (CAMK2D, CAMK2G, CAMK2A, CAMK2B, LOC100391424).
- GCG activates GLP1R.
- GLP1R activates GNAS/103787209 [GNAS].
- GNAS/103787209 [GNAS] activates ADCY1 group (ADCY1, ADCY2, ADCY3, ADCY4, ADCY5, ADCY6, ADCY7, ADCY8, ADCY9).
- ADCY1 group activates 3',5'-Cyclic AMP.
- 3',5'-Cyclic AMP activates PRKACG group (PRKACG, PRKACB, PRKACA, 100407753 [PKA], 100408115 [PKA]) and RAPGEF4.
- PRKACG group activates CREB1 group (CREB1, ATF2, ATF4, CREB3L3, CREB3, CREB3L1, CREB3L4, CREB3L2, CREB5, ATF6B), CACNA1C group (CACNA1C, CACNA1D, CACNA1F, CACNA1S), PDX1 and 100390843 [ITPR3].
- PRKACG group inhibits ABCC8.
- PDX1 induces expression of INS.
- CREB1 group induces expression of INS.
- RAPGEF4 activates the complex of RIMS2 + PCLO and RYR2.
- RAPGEF4 inhibits ABCC8.
- The complex of RIMS2 + PCLO activates RAB3A.
- GIP activates GPR119.
- GPR119 activates GNAS/103787209 [GNAS].
- ADCYAP1 activates ADCYAP1R1.
- ADCYAP1R1 activates GNAS/103787209 [GNAS] and GNAQ/GNA11.
- GNAQ/GNA11 activates PLCB3 group (PLCB3, PLCB2, PLCB1, PLCB4).
- PLCB3 group activates D-myo-Inositol 1,4,5-trisphosphate and Diacylglycerol.
- D-myo-Inositol 1,4,5-trisphosphate activates 100390843 [ITPR3].
- Diacylglycerol activates PRKCA/PRKCB/PRKCG.
- CCK activates CCKAR.
- CCKAR activates GNAQ/GNA11.
- Acetylcholine activates CHRM3.
- CHRM3 activates GNAQ/GNA11.
- Fatty acid activates FFAR1.
- FFAR1 activates GNAQ/GNA11.

Genes:
- SLC2A1 (100404544): solute carrier family 2, facilitated glucose transporter member 1 [K07299]
- SLC2A2 (100397713): solute carrier family 2, facilitated glucose transporter member 2 isoform X1 [K07593]
- GCK (100409392): hexokinase-4 isoform X1 [K12407; EC 2.7.1.2]
- TRPM4 (100408384): transient receptor potential cation channel subfamily M member 4 [K04979]
- ATP1A3 (100410682): sodium/potassium-transporting ATPase subunit alpha-3 isoform X1 [K01539; EC 7.2.2.13]
- ATP1A2 (100402438): sodium/potassium-transporting ATPase subunit alpha-2 [K01539; EC 7.2.2.13]
- 100403160: sodium\/potassium-transporting ATPase subunit alpha-4 isoform X1 [K01539; EC 7.2.2.13]
- ATP1A1 (100393318): sodium/potassium-transporting ATPase subunit alpha-1 [K01539; EC 7.2.2.13]
- ATP1B1 (100414358): sodium/potassium-transporting ATPase subunit beta-1 [K01540]
- ATP1B3 (100412553): sodium/potassium-transporting ATPase subunit beta-3 [K01540]
- ATP1B2 (100392174): sodium/potassium-transporting ATPase subunit beta-2 isoform X1 [K01540]
- ATP1B4 (103794919): protein ATP1B4 isoform X3 [K01540]
- FXYD2 (103796045): sodium/potassium-transporting ATPase subunit gamma isoform X1 [K01538]
- ABCC8 (100386093): ATP binding cassette subfamily C member 8 [K05032]
- KCNJ11 (100401039): potassium voltage-gated channel subfamily J member 11 [K05004]
- CACNA1C (100406735): voltage-dependent L-type calcium channel subunit alpha-1C isoform X36 [K04850]
- CACNA1D (100397940): voltage-dependent L-type calcium channel subunit alpha-1D isoform X11 [K04851]
- CACNA1F (100386041): voltage-dependent L-type calcium channel subunit alpha-1F isoform X1 [K04853]
- CACNA1S (100390112): voltage-dependent L-type calcium channel subunit alpha-1S isoform X1 [K04857]
- CAMK2D (100397956): calcium/calmodulin-dependent protein kinase type II subunit delta isoform X9 [K04515; EC 2.7.11.17]
- CAMK2G (100405903): calcium/calmodulin-dependent protein kinase type II subunit gamma isoform X1 [K04515; EC 2.7.11.17]
- LOC100391424 (100391424): calcium\/calmodulin-dependent protein kinase type II subunit delta-like [K04515; EC 2.7.11.17]
- CAMK2A (100390938): calcium/calmodulin-dependent protein kinase type II subunit alpha isoform X1 [K04515; EC 2.7.11.17]
- CAMK2B (100410352): calcium/calmodulin-dependent protein kinase type II subunit beta isoform X4 [K04515; EC 2.7.11.17]
- KCNMA1 (100402638): calcium-activated potassium channel subunit alpha-1 isoform X1 [K04936]
- KCNU1 (100394787): potassium calcium-activated channel subfamily U member 1 [K05274]
- KCNMB1 (100395410): potassium calcium-activated channel subfamily M regulatory beta subunit 1 [K04937]
- KCNMB2 (100394193): potassium calcium-activated channel subfamily M regulatory beta subunit 2 [K04938]
- KCNMB3 (100403137): potassium calcium-activated channel subfamily M regulatory beta subunit 3 [K04939]
- KCNMB4 (100413100): potassium calcium-activated channel subfamily M regulatory beta subunit 4 [K04941]
- KCNN1 (100398217): potassium calcium-activated channel subfamily N member 1 [K04942]
- KCNN2 (100413033): small conductance calcium-activated potassium channel protein 2 isoform X1 [K04943]
- KCNN3 (100387208): potassium calcium-activated channel subfamily N member 3 [K04944]
- KCNN4 (100391934): potassium calcium-activated channel subfamily N member 4 [K04945]
- GCG (100399074): pro-glucagon [K05259]
- GLP1R (100394829): glucagon-like peptide 1 receptor [K04581]
- GIP (100396171): gastric inhibitory polypeptide [K05258]
- GPR119 (100387965): glucose-dependent insulinotropic receptor [K08424]
- ADCYAP1 (100390670): pituitary adenylate cyclase-activating polypeptide isoform X3 [K05262]
- ADCYAP1R1 (100387025): pituitary adenylate cyclase-activating polypeptide type I receptor isoform X1 [K04587]
- GNAS (100408515): guanine nucleotide-binding protein G(s) subunit alpha isoforms XLas isoform X2 [K04632]
- 103787209: guanine nucleotide-binding protein G(s) subunit alpha [K04632]
- ADCY1 (100394265): adenylate cyclase type 1 [K08041; EC 4.6.1.1]
- ADCY2 (100385658): adenylate cyclase type 2 [K08042; EC 4.6.1.1]
- ADCY3 (100415165): adenylate cyclase type 3 isoform X1 [K08043; EC 4.6.1.1]
- ADCY4 (100415141): adenylate cyclase type 4 isoform X1 [K08044; EC 4.6.1.1]
- ADCY5 (100412782): adenylate cyclase type 5 isoform X1 [K08045; EC 4.6.1.1]
- ADCY6 (100406617): adenylate cyclase type 6 isoform X1 [K08046; EC 4.6.1.1]
- ADCY7 (100404620): adenylate cyclase type 7 isoform X1 [K08047; EC 4.6.1.1]
- ADCY8 (100404484): adenylate cyclase type 8 isoform X1 [K08048; EC 4.6.1.1]
- ADCY9 (100405403): adenylate cyclase type 9 isoform X2 [K08049; EC 4.6.1.1]
- PRKACG (100392123): LOW QUALITY PROTEIN: cAMP-dependent protein kinase catalytic subunit gamma [K04345; EC 2.7.11.11]
- 100407753: cAMP-dependent protein kinase catalytic subunit alpha [K04345; EC 2.7.11.11]
- 100408115: cAMP-dependent protein kinase catalytic subunit gamma-like [K04345; EC 2.7.11.11]
- PRKACB (100407692): cAMP-dependent protein kinase catalytic subunit beta isoform X1 [K04345; EC 2.7.11.11]
- PRKACA (100400737): LOW QUALITY PROTEIN: cAMP-dependent protein kinase catalytic subunit alpha [K04345; EC 2.7.11.11]
- CREB1 (100407681): cyclic AMP-responsive element-binding protein 1 isoform X1 [K05870]
- ATF2 (100414156): cyclic AMP-dependent transcription factor ATF-2 [K04450]
- ATF4 (100392193): cyclic AMP-dependent transcription factor ATF-4 [K04374]
- CREB3L3 (100394351): cyclic AMP-responsive element-binding protein 3-like protein 3 [K09048]
- CREB3 (100408954): cyclic AMP-responsive element-binding protein 3 isoform X1 [K09048]
- CREB3L1 (100406635): cyclic AMP-responsive element-binding protein 3-like protein 1 isoform X1 [K09048]
- CREB3L4 (100411140): cyclic AMP-responsive element-binding protein 3-like protein 4 [K09048]
- CREB3L2 (100409637): cyclic AMP-responsive element-binding protein 3-like protein 2 isoform X1 [K09048]
- CREB5 (100392579): cyclic AMP-responsive element-binding protein 5 isoform X6 [K09047]
- ATF6B (100411862): cyclic AMP-dependent transcription factor ATF-6 beta isoform X1 [K09049]
- PDX1 (100404648): pancreatic and duodenal homeobox 1 [K07594]
- INS (100393089): insulin [K04526]
- RAPGEF4 (100401754): rap guanine nucleotide exchange factor 4 isoform X5 [K04351]
- RIMS2 (100390099): regulating synaptic membrane exocytosis 2 [K15297]
- PCLO (100388471): piccolo presynaptic cytomatrix protein [K16882]
- RAB3A (100407777): RAB3A, member RAS oncogene family [K07882]
- CCK (100396125): cholecystokinin [K05226]
- CCKAR (100403390): cholecystokinin receptor type A [K04194]
- CHRM3 (100408980): muscarinic acetylcholine receptor M3 [K04131]
- FFAR1 (100410637): free fatty acid receptor 1 [K04325]
- GNAQ (100403006): guanine nucleotide-binding protein G(q) subunit alpha isoform X2 [K04634]
- GNA11 (100386734): guanine nucleotide-binding protein subunit alpha-11 isoform X1 [K04635]
- PLCB3 (100400803): 1-phosphatidylinositol 4,5-bisphosphate phosphodiesterase beta-3 isoform X1 [K05858; EC 3.1.4.11]
- PLCB2 (100386921): 1-phosphatidylinositol 4,5-bisphosphate phosphodiesterase beta-2 isoform X1 [K05858; EC 3.1.4.11]
- PLCB1 (100409716): 1-phosphatidylinositol 4,5-bisphosphate phosphodiesterase beta-1 isoform X1 [K05858; EC 3.1.4.11]
- PLCB4 (100410075): 1-phosphatidylinositol 4,5-bisphosphate phosphodiesterase beta-4 isoform X3 [K05858; EC 3.1.4.11]
- 100390843: inositol 1,4,5-trisphosphate receptor type 3 isoform X1 [K04960]
- RYR2 (100406916): ryanodine receptor 2 isoform X7 [K04962]
- VAMP2 (100410194): vesicle associated membrane protein 2 [K13504]
- STX1A (100399018): syntaxin-1A isoform X1 [K04560]
- SNAP25 (100413178): synaptosome associated protein 25 [K18211]
- PRKCA (100391814): protein kinase C alpha type [K02677; EC 2.7.11.13]
- PRKCB (100410136): protein kinase C beta type isoform X1 [K19662; EC 2.7.11.13]
- PRKCG (100404028): protein kinase C gamma type isoform X1 [K19663; EC 2.7.11.13]

Compounds on the reference map, across all species:
ATP; Pyruvate; D-Glucose; Calcium cation; D-Glucose 6-phosphate; Fatty acid; Diacylglycerol; Potassium cation; 3',5'-Cyclic AMP; D-myo-Inositol 1,4,5-trisphosphate; Sodium cation; Acetylcholine

Related pathways:
- Citrate cycle (TCA cycle); Calcium signaling pathway; Renal cell carcinoma
